Protoheme biosynthesis in Polysphondylium violaceum

Class: Porphyrin-containing compound metabolism. Proteins placed by automatic annotation (unreviewed entries).

Sub-pathway: protoheme from protoporphyrin-IX
Step 1 of 1: protoporphyrin ferrochelatase (EC 4.98.1.1). Genes: CYY_006746 (A0A8J4PRS3)
  heme b + 2 H(+) = protoporphyrin IX + Fe(2+) [RHEA:22584]
